Organism: Epilithonimonas mollis. Proteins placed by automatic annotation (unreviewed entries).

Sub-pathway: CoA from (R)-pantothenate
Step 1 of 5: pantothenate kinase (EC 2.7.1.33). Genes: coaX (SAMN05444371_1347, A0A1M6PVN4)
  (R)-pantothenate + ATP = (R)-4'-phosphopantothenate + ADP + H(+) [RHEA:16373]
Step 3 of 5: phosphopantothenoylcysteine decarboxylase (EC 4.1.1.36); phosphopantothenate--cysteine ligase (CTP) (EC 6.3.2.5). Genes: coaBC (SAMN05444371_1357, A0A1M6PVU1)
  N-[(R)-4-phosphopantothenoyl]-L-cysteine + H(+) = (R)-4'-phosphopantetheine + CO2 [RHEA:16793]
  (R)-4'-phosphopantothenate + L-cysteine + CTP = N-[(R)-4-phosphopantothenoyl]-L-cysteine + CMP + diphosphate + H(+) [RHEA:19397]
Step 4 of 5: pantetheine-phosphate adenylyltransferase (EC 2.7.7.3). Genes: coaD (SAMN05444371_2407, A0A1M6SE68)
  (R)-4'-phosphopantetheine + ATP + H(+) = 3'-dephospho-CoA + diphosphate [RHEA:19801]
Step 5 of 5: dephospho-CoA kinase (EC 2.7.1.24). Genes: coaE (SAMN05444371_0946, A0A1M6P9I3)
  3'-dephospho-CoA + ATP = ADP + CoA + H(+) [RHEA:18245]

Pathway: coenzyme A biosynthesis (cofactor biosynthesis) in Epilithonimonas mollis.
